L-threonine biosynthesis in Wigglesworthia glossinidia endosymbiont of Glossina brevipalpis

Class: Amino-acid biosynthesis. Proteins placed by automatic annotation (unreviewed entries).

Sub-pathway: L-threonine from L-aspartate
Step 1 of 5: aspartate kinase (EC 2.7.2.4); homoserine dehydrogenase (EC 1.1.1.3). Genes: thrA (Q8D1W5)
  L-aspartate + ATP = 4-phospho-L-aspartate + ADP [RHEA:23776]
  L-homoserine + NAD(+) = L-aspartate 4-semialdehyde + NADH + H(+) [RHEA:15757]
  L-homoserine + NADP(+) = L-aspartate 4-semialdehyde + NADPH + H(+) [RHEA:15761]
Step 2 of 5: aspartate-semialdehyde dehydrogenase (EC 1.2.1.11). Genes: asd (Q8D2B1)
  L-aspartate 4-semialdehyde + phosphate + NADP(+) = 4-phospho-L-aspartate + NADPH + H(+) [RHEA:24284]
